Organism: Marchantia polymorpha
Source: MapMan bin assignment (PLAZA 5.0)

Genes assigned to this bin (6):
Mapoly0071s0034, Mapoly0019s0084, Mapoly0050s0132, Mapoly0043s0122, Mapoly0108s0036, Mapoly0079s0021

MapMan bin: Solute transport > primary active transport > P-type ATPase superfamily > P1 family > P1B-type heavy metal cation-transporting ATPase (HMA)
Identifier: 24.1.2.1.1
Parent bin: Solute transport > primary active transport > P-type ATPase superfamily > P1 family
